Galactose metabolism in Aureibacillus halotolerans

Class: Carbohydrate metabolism. Proteins placed by automatic annotation (unreviewed entries).

Member: galactokinase (EC 2.7.1.6). Genes: galK (EV213_10330, A0A4R6U910)
  alpha-D-galactose + ATP = alpha-D-galactose 1-phosphate + ADP + H(+) [RHEA:13553]
Member: UDP-glucose--hexose-1-phosphate uridylyltransferase (EC 2.7.7.12). Genes: EV213_10331 (A0A4R6UEE2)
  alpha-D-galactose 1-phosphate + UDP-alpha-D-glucose = alpha-D-glucose 1-phosphate + UDP-alpha-D-galactose [RHEA:13989]
Member: UDP-glucose 4-epimerase (EC 5.1.3.2). Genes: EV213_10329 (A0A4R6U709)
  UDP-alpha-D-glucose = UDP-alpha-D-galactose [RHEA:22168]
